Phytohormone action > strigolactone > perception and signal transduction > signal transducer (MAX2)
Spirodela polyrhiza, MapMan bin assignment (PLAZA 5.0)

Identifier: 11.9.2.2
Parent bin: Phytohormone action > strigolactone > perception and signal transduction

Genes assigned to this bin (1):
- Spipo8G0053800
